Pathway: Salivary secretion - Perognathus longimembris pacificus (Pacific pocket mouse)
KEGG pathway plop04970
Organism: Perognathus longimembris pacificus (Pacific pocket mouse) (Eukaryotes > Animals > Mammals > Rodents)
Genes are placed on KEGG's reference pathway by orthology. The organism may not use every step.
Class: Organismal Systems > Digestive system

Saliva has manifold functions in maintaining the integrity of the oral tissues, in protecting teeth from caries, in the tasting and ingestion of food, in speech and in the tolerance of tenures, for example. Salivary secretion occurs in response to stimulation by neurotransmitters released from autonomic nerve endings. There are two secretory pathways: protein exocytosis and fluid secretion. Sympathetic stimulation leads to the activation of adenylate cyclase and accumulation of intracellular cAMP. The elevation of cAMP causes the secretion of proteins such as amylase and mucin. In contrast, parasympathetic stimulation activates phospholipase C and causes the elevation of intracellular Ca2+, which leads to fluid secretion; that is, water and ion transport. Ca2+ also induces amylase secretion, but the amount is smaller than that induced by cAMP.

Interactions and regulation (reference wiring, genes placed by orthology)
  L-Noradrenaline activates Adrb1/Adrb2/Adrb3 and Adra1a/Adra1b/Adra1d.
  Adrb1/Adrb2/Adrb3 activates 125352423 [GNAS]/125353923 [GNAS].
  125352423 [GNAS]/125353923 [GNAS] activates Adcy1 group (Adcy1, Adcy2, Adcy3, Adcy4, Adcy5, Adcy6, Adcy7, Adcy8, Adcy9, 125345042 [ADCY4]).
  Adcy1 group activates 3',5'-Cyclic AMP.
  3',5'-Cyclic AMP activates Prkaca/Prkacb.
  Prkaca/Prkacb acts indirectly on Vamp2.
  Adra1a/Adra1b/Adra1d activates Gnaq.
  Gnaq activates Plcb2 group (Plcb2, Plcb4, Plcb1, Plcb3).
  Plcb2 group activates Diacylglycerol and D-myo-Inositol 1,4,5-trisphosphate.
  Diacylglycerol activates Prkca/Prkcb/Prkcg.
  D-myo-Inositol 1,4,5-trisphosphate activates Itpr1/Itpr2/Itpr3.
  Acetylcholine activates Chrm3.
  Chrm3 activates Gnaq.
  Calcium cation activates Calml4 group (Calml4, Calml6, Calm2, Calm1, Calm3, 125341302 [CALM], 125343731 [CALM], 125344942 [CALM], 125353096 [CALM], 125367238 [CALM]).
  Calcium cation acts indirectly on Kcnn4, Kcnma1, Best2 and Aqp5.
  Calml4 group activates Nos1.
  Nos1 activates Nitric oxide.
  Nitric oxide activates Gucy1a2 group (Gucy1a2, Gucy1a1, Gucy1b1, 125347592 [GUCY1B]).
  Gucy1a2 group activates 3',5'-Cyclic GMP.
  3',5'-Cyclic GMP activates Prkg1/Prkg2.
  Prkg1/Prkg2 activates Cd38/Bst1.
  Cd38/Bst1 activates Cyclic ADP-ribose.
  Cyclic ADP-ribose activates Ryr3.
  Aqp5 changes state to Aqp5.

Genes
  Cd38 (125364801): ADP-ribosyl cyclase 1 [K01242; EC 3.2.2.6, 2.4.99.20]
  Fxyd2 (125349609): sodium/potassium-transporting ATPase subunit gamma [K01538]
  Atp1a3 (125338561): sodium/potassium-transporting ATPase subunit alpha-3 [K01539; EC 7.2.2.13]
  Atp1a1 (125355464): sodium/potassium-transporting ATPase subunit alpha-1 [K01539; EC 7.2.2.13]
  125359069: sodium/potassium-transporting ATPase subunit alpha-2 [K01539; EC 7.2.2.13]
  Atp1a4 (125360159): sodium/potassium-transporting ATPase subunit alpha-4 [K01539; EC 7.2.2.13]
  Atp1b3 (125342654): sodium/potassium-transporting ATPase subunit beta-3 [K01540]
  125343057: sodium/potassium-transporting ATPase subunit beta [K01540]
  Atp1b4 (125343594): protein ATP1B4 isoform X1 [K01540]
  Atp1b1 (125360108): sodium/potassium-transporting ATPase subunit beta-1 [K01540]
  Atp1b2 (125366115): sodium/potassium-transporting ATPase subunit beta-2 [K01540]
  Calml4 (125338749): calmodulin-like protein 4 isoform X1 [K02183]
  125341302: calmodulin-alpha-like [K02183]
  125343731: calmodulin-like [K02183]
  125344942: calmodulin-alpha-like [K02183]
  125353096: calmodulin-1-like [K02183]
  Calml6 (125354420): LOW QUALITY PROTEIN: calmodulin-like protein 6 [K02183]
  Calm2 (125356469): calmodulin-2 [K02183]
  Calm1 (125363070): calmodulin-1 [K02183]
  125367238: calmodulin-4-like [K02183]
  Calm3 (125368360): calmodulin-3 [K02183]
  Prkca (125366443): LOW QUALITY PROTEIN: protein kinase C alpha type [K02677; EC 2.7.11.13]
  Chrm3 (125367130): LOW QUALITY PROTEIN: muscarinic acetylcholine receptor M3 [K04131]
  Adra1a (125339611): alpha-1A adrenergic receptor isoform X1 [K04135]
  Adra1b (125341903): alpha-1B adrenergic receptor [K04136]
  Adra1d (125353292): alpha-1D adrenergic receptor [K04137]
  Adrb1 (125342658): beta-1 adrenergic receptor [K04141]
  Adrb2 (125340074): beta-2 adrenergic receptor [K04142]
  Adrb3 (125339391): beta-3 adrenergic receptor [K04143]
  Prkaca (125348811): cAMP-dependent protein kinase catalytic subunit alpha [K04345; EC 2.7.11.11]
  Prkacb (125355340): LOW QUALITY PROTEIN: cAMP-dependent protein kinase catalytic subunit beta [K04345; EC 2.7.11.11]
  125352423: neuroendocrine secretory protein 55-like [K04632]
  125353923: guanine nucleotide-binding protein G(s) subunit alpha isoforms XLas isoform X1 [K04632]
  Gnaq (125340416): guanine nucleotide-binding protein G(q) subunit alpha [K04634]
  Kcnma1 (125346504): calcium-activated potassium channel subunit alpha-1 isoform X1 [K04936]
  Kcnn4 (125338714): intermediate conductance calcium-activated potassium channel protein 4 [K04945]
  Itpr1 (125358763): inositol 1,4,5-trisphosphate receptor type 1 isoform X1 [K04958]
  Itpr2 (125342841): LOW QUALITY PROTEIN: inositol 1,4,5-trisphosphate receptor type 2 [K04959]
  Itpr3 (125352691): inositol 1,4,5-trisphosphate receptor type 3 [K04960]
  Ryr3 (125341143): LOW QUALITY PROTEIN: ryanodine receptor 3 [K04963]
  Trpv6 (125347257): transient receptor potential cation channel subfamily V member 6 [K04975]
  Slc9a1 (125354778): sodium/hydrogen exchanger 1 [K05742]
  Atp2b3 (125343642): plasma membrane calcium-transporting ATPase 3 isoform X1 [K05850; EC 7.2.2.10]
  Atp2b2 (125358779): plasma membrane calcium-transporting ATPase 2 isoform X1 [K05850; EC 7.2.2.10]
  Atp2b4 (125359435): LOW QUALITY PROTEIN: plasma membrane calcium-transporting ATPase 4 [K05850; EC 7.2.2.10]
  Atp2b1 (125360457): plasma membrane calcium-transporting ATPase 1 isoform X1 [K05850; EC 7.2.2.10]
  Plcb2 (125340765): 1-phosphatidylinositol 4,5-bisphosphate phosphodiesterase beta-2 isoform X1 [K05858; EC 3.1.4.11]
  Plcb4 (125353265): 1-phosphatidylinositol 4,5-bisphosphate phosphodiesterase beta-4 isoform X1 [K05858; EC 3.1.4.11]
  Plcb1 (125353267): 1-phosphatidylinositol 4,5-bisphosphate phosphodiesterase beta-1 isoform X1 [K05858; EC 3.1.4.11]
  Plcb3 (125362680): 1-phosphatidylinositol 4,5-bisphosphate phosphodiesterase beta-3 isoform X1 [K05858; EC 3.1.4.11]
  Prkg1 (125346325): cGMP-dependent protein kinase 1 [K07376; EC 2.7.11.12]
  Adcy1 (125345732): adenylate cyclase type 1 [K08041; EC 4.6.1.1]
  Adcy2 (125367715): adenylate cyclase type 2 [K08042; EC 4.6.1.1]
  Adcy3 (125356676): adenylate cyclase type 3 isoform X1 [K08043; EC 4.6.1.1]
  125345042: adenylate cyclase 4 [K08044; EC 4.6.1.1]
  Adcy4 (125363469): LOW QUALITY PROTEIN: adenylate cyclase type 4 [K08044; EC 4.6.1.1]
  Adcy5 (125351778): adenylate cyclase type 5 [K08045; EC 4.6.1.1]
  Adcy6 (125365347): adenylate cyclase type 6 isoform X1 [K08046; EC 4.6.1.1]
  Adcy7 (125358478): adenylate cyclase type 7 isoform X1 [K08047; EC 4.6.1.1]
  Adcy8 (125360503): adenylate cyclase type 8 isoform X1 [K08048; EC 4.6.1.1]
  Adcy9 (125340976): adenylate cyclase type 9 isoform X1 [K08049; EC 4.6.1.1]
  Aqp5 (125364963): aquaporin-5 [K09867]
  Slc12a2 (125359988): solute carrier family 12 (sodium/potassium/chloride transporter), member 2 [K10951]
  Gucy1a2 (125349542): guanylate cyclase soluble subunit alpha [K12318; EC 4.6.1.2]
  Gucy1a1 (125364442): guanylate cyclase soluble subunit alpha [K12318; EC 4.6.1.2]
  125347592: guanylate cyclase soluble subunit beta [K12319; EC 4.6.1.2]
  Gucy1b1 (125364694): guanylate cyclase soluble subunit beta [K12319; EC 4.6.1.2]
  Lpo (125366003): lactoperoxidase [K12550; EC 1.11.1.7]
  Nos1 (125349073): nitric-oxide synthase, brain [K13240; EC 1.14.13.39]
  Vamp2 (125365860): vesicle-associated membrane protein 2 isoform X1 [K13504]
  Slc4a2 (125347317): anion exchange protein 2 isoform X1 [K13855]
  Best2 (125348850): bestrophin-2 [K13879]
  125353188: cystatin-C-like [K13899]
  125353187: cystatin-D [K13901]
  125343683: deleted in malignant brain tumors 1 protein [K13912]
  Dmbt1 (125343696): deleted in malignant brain tumors 1 protein [K13912]
  Lyz (125361377): lysozyme C isoform X1 [K13915; EC 3.2.1.17]
  125361388: lysozyme C, spleen isozyme-like [K13915; EC 3.2.1.17]
  Camp (125342403): cathelicidin antimicrobial peptide [K13916]
  Bst1 (125364481): ADP-ribosyl cyclase 2 [K18152; EC 3.2.2.6, 2.4.99.20]
  Prkg2 (125364578): cGMP-dependent protein kinase 2 [K19477; EC 2.7.11.12]
  Prkcb (125340531): protein kinase C beta type isoform X1 [K19662; EC 2.7.11.13]
  Prkcg (125338673): protein kinase C gamma type [K19663; EC 2.7.11.13]
